Fructose and mannose metabolism - Spiroplasma syrphidicola
KEGG pathway ssyr00051
Organism: Spiroplasma syrphidicola (Prokaryotes > Bacteria > Mycoplasmatota > Spiroplasma)
Projected from a reference pathway through KEGG orthologs, so not all of it need apply to this organism.
Only part of this genome's gene assignments is listed here.
Class: Metabolism > Carbohydrate metabolism

## Reactions
D-Fructose 6-phosphate <=> D-Mannose 6-phosphate. D-Mannose 6-phosphate <=> D-Fructose 6-phosphate (R00772, EC 5.3.1.8). Catalysed by mannose-6-phosphate isomerase: manA (SSYRP_v1c00850).
D-Fructose 6-phosphate => D-Fructose 1,6-bisphosphate. ATP + D-Fructose 6-phosphate <=> ADP + D-Fructose 1,6-bisphosphate (R00756, EC 2.7.1.11). Catalysed by 6-phosphofructokinase 1: pfkA (SSYRP_v1c06580).
D-Fructose 1,6-bisphosphate => D-Fructose 6-phosphate. D-Fructose 1,6-bisphosphate + H2O <=> D-Fructose 6-phosphate + Orthophosphate (R00762, EC 3.1.3.11). Catalysed by fructose-1,6-bisphosphatase II: glpX (SSYRP_v1c08760).
D-Fructose 1,6-bisphosphate <=> D-Glyceraldehyde 3-phosphate. D-Fructose 1,6-bisphosphate <=> Glycerone phosphate + D-Glyceraldehyde 3-phosphate (R01068, EC 4.1.2.13). Catalysed by fructose-bisphosphate aldolase, class II: fbaA (SSYRP_v1c09930).
D-Glyceraldehyde 3-phosphate <=> Glycerone phosphate (R01015, EC 5.3.1.1). Catalysed by triosephosphate isomerase (TIM): tpiA (SSYRP_v1c01510).
D-Fructose 1-phosphate <=> Glycerone phosphate + D-Glyceraldehyde (R02568, EC 4.1.2.13). Catalysed by fructose-bisphosphate aldolase, class II: fbaA.
D-Fructose => D-Fructose 1-phosphate. Protein N(pi)-phospho-L-histidine + D-Fructose <=> Protein histidine + D-Fructose 1-phosphate (R03232, EC 2.7.1.202). Catalysed by fructose PTS system EIIA component: fruB2 (SSYRP_v1c08530); fructose PTS system EIIBC or EIIC component: fruA (SSYRP_v1c00860), fruB1 (SSYRP_v1c04350).
D-Allose 6-phosphate <=> D-Allulose 6-phosphate (R09030, EC 5.3.1.6). Catalysed by ribose 5-phosphate isomerase B: rpiB (SSYRP_v1c01380).
